Pathway: Vancomycin resistance - Faecalibacterium prausnitzii SL3/3
KEGG pathway fpa01502
Organism: Faecalibacterium prausnitzii SL3/3 (Prokaryotes > Bacteria > Clostridia > Faecalibacterium)
Projected from a reference pathway through KEGG orthologs, so not all of it need apply to this organism.
Class: Human Diseases > Drug resistance: antimicrobial

Genes
FPR_16580: D-alanine--D-alanine ligase [K01921; EC 6.3.2.4]
FPR_13840: alanine racemase [K01775; EC 5.1.1.1]
FPR_14750: UDP-N-acetylmuramoyl-tripeptide--D-alanyl-D-alanine ligase [K01929; EC 6.3.2.10]
FPR_27990: Phospho-N-acetylmuramoyl-pentapeptide-transferase [K01000; EC 2.7.8.13]
FPR_14790: UDP-N-acetylglucosamine--N-acetylmuramyl-(pentapeptide) pyrophosphoryl-undecaprenol N-acetylglucosamine transferase [K02563; EC 2.4.1.227]
FPR_18050: D-alanyl-D-alanine carboxypeptidase [K07260; EC 3.4.17.14]
FPR_21090: D-alanyl-D-alanine carboxypeptidase [K07260; EC 3.4.17.14]
